superpathway of isoleucine and valine biosynthesis

Organism: Arabidopsis halleri
Source: AhalleriCyc enzyme list, placed on PMN pathways by enzyme name (computationally predicted pathway/genome database)

Identifier: ILE-VAL-PWY
Pathway class: Amino acid families
Sub-pathways: L-isoleucine biosynthesis I (from threonine); L-valine biosynthesis
Evidence in the reference record: computational

Reactions in order:
[L-valine biosynthesis]
1. H+ + 2 pyruvate => (S)-2-acetolactate + CO2 (EC 2.2.1.6; ACETOLACTSYN-RXN)
   enzyme: acetolactate synthase, encoded by Ah6G17720, Ah4G17120, Ah5G17370
2. (S)-2-acetolactate + NADPH + H+ => (2R)-2,3-dihydroxy-3-methylbutanoate + NADP+ (EC 1.1.1.86; ACETOLACTREDUCTOISOM-RXN)
   enzyme: (2R)-2,3-dihydroxy-3-methylbutanoate:NADP+ oxidoreductase (isomerizing), encoded by Ah5G29550
3. (2R)-2,3-dihydroxy-3-methylbutanoate => 3-methyl-2-oxobutanoate + H2O (EC 4.2.1.9; DIHYDROXYISOVALDEHYDRAT-RXN)
   enzyme: 2,3-dihydroxy-isovalerate dehydratase, encoded by Ah3G30170, Ah3G29290
4. L-glutamate + 3-methyl-2-oxobutanoate <=> L-valine + 2-oxoglutarate (EC 2.6.1.42; BRANCHED-CHAINAMINOTRANSFERVAL-RXN)
   no enzyme is linked to this step in the database
[L-isoleucine biosynthesis I (from threonine)]
5. L-threonine => (Z)-2-aminobutenoate + H2O (RXN-15122)
   enzyme: threonine deaminase, encoded by Ah3G10960
6. (Z)-2-aminobutenoate => 2-iminobutanoate (RXN-15121; spontaneous)
7. 2-iminobutanoate + H2O => 2-oxobutanoate + ammonium (EC 3.5.99.10; RXN-15123; spontaneous)
   follows step 5
8. H+ + pyruvate + 2-oxobutanoate => (S)-2-aceto-2-hydroxybutanoate + CO2 (EC 2.2.1.6; ACETOOHBUTSYN-RXN)
   no enzyme is linked to this step in the database
   follows step 5
9. H+ + (S)-2-aceto-2-hydroxybutanoate + NADPH => (R)-2,3-dihydroxy-3-methylpentanoate + NADP+ (EC 1.1.1.86; ACETOOHBUTREDUCTOISOM-RXN)
   no enzyme is linked to this step in the database
10. (R)-2,3-dihydroxy-3-methylpentanoate => (3S)-3-methyl-2-oxopentanoate + H2O (EC 4.2.1.9; DIHYDROXYMETVALDEHYDRAT-RXN)
   no enzyme is linked to this step in the database
11. L-glutamate + (3S)-3-methyl-2-oxopentanoate => L-isoleucine + 2-oxoglutarate (EC 2.6.1.42; BRANCHED-CHAINAMINOTRANSFERILEU-RXN)
   no enzyme is linked to this step in the database

Genes (7): Ah6G17720, Ah4G17120, Ah5G17370, Ah5G29550, Ah3G30170, Ah3G29290, Ah3G10960
